MapMan bin: Carbohydrate metabolism > starch metabolism > degradation > hydrolysis and phosphorolysis > amylase activities
Species: Davidia involucrata
Database: MapMan bin assignment (PLAZA 5.0)
Identifier: 3.2.3.3.1
Parent bin: Carbohydrate metabolism > starch metabolism > degradation > hydrolysis and phosphorolysis
Child terms with annotated genes: Carbohydrate metabolism > starch metabolism > degradation > hydrolysis and phosphorolysis > amylase activities > alpha amylase (4); Carbohydrate metabolism > starch metabolism > degradation > hydrolysis and phosphorolysis > amylase activities > beta amylase (7)

Carbohydrate metabolism > starch metabolism > degradation > hydrolysis and phosphorolysis > amylase activities > alpha amylase (4):
Dinv34946, Dinv35962, Dinv31909, Dinv24958

Carbohydrate metabolism > starch metabolism > degradation > hydrolysis and phosphorolysis > amylase activities > beta amylase (7):
Dinv10331 Dinv18539 Dinv25161 Dinv27136 Dinv29782 Dinv38327 Dinv44427
